One subsystem of Gut microbiome atlas model msp_1995, a genome-scale metabolic model of unclassified RF39 Mollicutes (metagenomic species pangenome msp_1995): 3 reactions.
The model file names no subsystems; reactions are grouped by the subsystem or pathway that their identifiers have in BiGG, VMH, KEGG or MetaCyc, so a group may be only a fragment of its pathway.

1. Acetyl-CoA:formate C-acetyltransferase, EC 2.3.1.54
   CoA + 2-Oxobutyrate → Formate + Propionyl-CoA  (cytosol)

2. acetyl-CoA:phosphate acetyltransferase, EC 2.3.1.8
   Phosphate + H+ + Propionyl-CoA ⇌ CoA + Propionyl phosphate  (cytosol)

3. ATP:acetate phosphotransferase, EC 2.7.2.1, 2.7.2.15
   ADP + Propionyl phosphate → ATP + H+ + Propionate  (cytosol)

Subsystem: Propanoate metabolism